Organism: Pan paniscus
Source: Rat Genome Database Pathway Ontology annotations
Evidence codes: ISO sequence orthology

Genes annotated directly: ISO from SMPDB (11):
FAH, GOT1, FARSB, HPD, HGD, IL4I1, FARSA, YARS1, GSTZ1, PAH, TAT

Pathway: tyrosinemia type II pathway
Type II tyrosinemia results from defects in the tyrosine aminotransferase (TAT) enzyme that catalyzes the conversion of tyrosine to 4-hydroxyphenylpyruvate in the tyrosine degradation pathway.
Identifier: PW:0001609
Synonyms: oculocutaneous tyrosinemia pathway; tyrosinemia type II disease pathway
Parent terms: is a tyrosinemia pathway
